# PDZD9
Organism: Homo sapiens
Evidence: text mining, prediction, high-throughput screens or automatic expansion of pathway diagrams; not curated as such by hand
Identifier: Q8IXQ8
Protein name: PDZ domain-containing protein 9

Text-mined or predicted regulation:
- Transcription factors without a cited paper, each regulates transcription of PDZD9: CTCF [ENCODE-proximal, HOCOMOCO, JASPAR, PAZAR, DoRothEA confidence C]; EGR1, FOXA1, GATA3, HNF4A, TP53 [PAZAR, DoRothEA confidence D]; RAD21 [ENCODE-proximal]; TFAP2C [JASPAR, PAZAR, DoRothEA confidence C]

Intercellular roles and location: intracellular